Upstream protein: BSG
Organism: Homo sapiens
Modification: phosphorylation
Evidence: text mining, prediction, high-throughput screens or automatic expansion of pathway diagrams; not curated as such by hand; the effect may be indirect
Protein name: Basigin

Proteins and sites reported downstream:
ATF2: Thr69 [REACH; PMID 20538003]; Thr71 [REACH; PMID 20538003]
ITPR1: Tyr353 [Sparser; PMID 26498680]
PTK2: Tyr397 [Sparser; PMID 25428919]
SP1: Thr453 [REACH; PMID 32050495]; Thr739 [REACH; PMID 32050495]
SRC: Tyr419 [RLIMS-P; PMID 25428919]